L-methionine biosynthesis via de novo pathway in Flavobacterium caseinilyticum

Class: Amino-acid biosynthesis. Proteins placed by automatic annotation (unreviewed entries).

Sub-pathway: L-homocysteine from O-succinyl-L-homoserine
Step 1 of 1. Genes: metZ (E0F89_08695, A0A4R5ATG2)
  O-succinyl-L-homoserine + hydrogen sulfide = L-homocysteine + succinate [RHEA:27826]

Sub-pathway: L-homoserine from L-aspartate
Step 1 of 3: aspartate kinase (EC 2.7.2.4). Genes: E0F89_02255 (A0A4R5B2S6)
  L-aspartate + ATP = 4-phospho-L-aspartate + ADP [RHEA:23776]
Step 1 of 3: aspartate kinase (EC 2.7.2.4); homoserine dehydrogenase (EC 1.1.1.3). Genes: thrA (E0F89_08710, A0A4R5AYH1), thrA (E0F89_04810, A0A4R5B085)
  L-aspartate + ATP = 4-phospho-L-aspartate + ADP [RHEA:23776]
  L-homoserine + NAD(+) = L-aspartate 4-semialdehyde + NADH + H(+) [RHEA:15757]
  L-homoserine + NADP(+) = L-aspartate 4-semialdehyde + NADPH + H(+) [RHEA:15761]
Step 2 of 3: aspartate-semialdehyde dehydrogenase (EC 1.2.1.11). Genes: asd (E0F89_09495, A0A4R5B0D9)
  L-aspartate 4-semialdehyde + phosphate + NADP(+) = 4-phospho-L-aspartate + NADPH + H(+) [RHEA:24284]

Sub-pathway: L-methionine from L-homocysteine (MetH route)
Step 1 of 1: methionine synthase (EC 2.1.1.13). Genes: metH (E0F89_08640, A0A4R5AVY0)
  (6S)-5-methyl-5,6,7,8-tetrahydrofolate + L-homocysteine = (6S)-5,6,7,8-tetrahydrofolate + L-methionine [RHEA:11172]
